AGORA2 Campylobacter upsaliensis RM3195: Lipopolysaccharide biosynthesis
Organism: Campylobacter upsaliensis RM3195
30 reactions and 22 genes.

reaction | equation | compartment | EC | gene rule | PMID
KDOPSr: 3-deoxy-D-manno-octulosonic-acid 8-phosphate synthease, reversible | D-Arabinose 5-phosphate + H2O + Phosphoenolpyruvate <-> 3-Deoxy-D-manno-octulosonate 8-phosphate + phosphate | cytosol | 2.5.1.55 | CUP_RS03195 | -
KDOPP: 3-deoxy-manno-octulosonate-8-phosphatase | H2O + 3-Deoxy-D-manno-octulosonate 8-phosphate -> 3-Deoxy-D-manno-2-octulosonate + phosphate | cytosol | 3.1.3.45 | WP_004275392.1 or CUP_RS03560 | -
KDOCT2: 3-deoxy-manno-octulosonate cytidylyltransferase | CTP + 3-Deoxy-D-manno-2-octulosonate -> CMP-3-deoxy-D-manno-octulosonate + Diphosphate | cytosol | 2.7.7.38 | (CUP_RS01080 or WP_004274894.1 or CUP_RS04320 or WP_004275549.1) or (CUP_RS01625 or WP_004274997.1) | -
CDOSKT: 3-deoxy-D-manno-octulosonic acid transferase | CMP-3-deoxy-D-manno-octulosonate + KDO-lipid IV(A) <-> CMP + H+ + KDO(2)-lipid IV(A) | cytosol | 2.4.99.13 | - | -
EDTXS1: Endotoxin Synthesis (lauroyl transferase) | Dodecanoyl-ACP (n-C12:0ACP) + KDO(2)-lipid IV(A) -> acyl carrier protein + KDO(2)-lipid IV(A) with laurate | cytosol | 2.3.1.- | CUP_RS05250 | -
EDTXS2: Endotoxin Synthesis (myristoyl transferase) | KDO(2)-lipid IV(A) with laurate + Myristoyl-ACP (n-C14:0ACP) -> acyl carrier protein + KDO(2)-lipid (A) | cytosol | 2.3.1.- | - | -
HEPT1: heptosyltransferase I (LPS core synthesis) | ADP-L-glycero-D-manno-heptose + KDO(2)-lipid (A) -> ADP + H+ + heptosyl-kdo2-lipidA | cytosol | 2.4.1.- | CUP_RS05245 or WP_004275813.1 | -
HEPT2: heptosyltransferase II (LPS core synthesis) | ADP-L-glycero-D-manno-heptose + heptosyl-kdo2-lipidA -> ADP + H+ + heptosyl-heptosyl-kdo2-lipidA | cytosol | 2.4.1.- | CUP_RS05380 | -
HEPK1: LPS heptose kinase I (LPS core synthesis) | ATP + heptosyl-heptosyl-kdo2-lipidA -> ADP + H+ + phospho-heptosyl-heptosyl-kdo2-lipidA | cytosol | 2.7.1.166 | - | -
HEPT3: heptosyltransferase III (LPS core synthesis) | ADP-L-glycero-D-manno-heptose + phospho-heptosyl-heptosyl-kdo2-lipidA -> ADP + H+ + heptosyl-phospho-heptosyl-heptosyl-kdo2-lipidA | cytosol | 2.4.1.- | - | -
HEPK2: LPS heptose kinase II (LPS core synthesis) | ATP + heptosyl-phospho-heptosyl-heptosyl-kdo2-lipidA -> ADP + H+ + phospho-heptosyl-phospho-heptosyl-heptosyl-kdo2-lipidA | cytosol | 2.7.1.167 | - | -
MOAT3C: 3-deoxy-D-manno-octulosonic acid transferase III (LPS core biosynthesis) | CMP-3-deoxy-D-manno-octulosonate + phospho-heptosyl-phospho-heptosyl-heptosyl-kdo2-lipidA -> CMP + H+ + kdo-phospho-heptosyl-phospho-heptosyl-heptosyl-kdo2-lipidA | cytosol | 2.4.99.12 | - | -
RHAT1: rhamnosyltransferase I (LPS core biosynthesis) | dTDP-L-rhamnose + kdo-phospho-heptosyl-phospho-heptosyl-heptosyl-kdo2-lipidA -> dTDP + H+ + inner core oligosaccharide lipid A (E coli) | cytosol | 2.4.1.- | - | -
GLCTR1: glucosyltransferase I (LPS core synthesis) | inner core oligosaccharide lipid A (E coli) + UDPglucose -> glucosyl-inner core oligosaccharide lipid A + H+ + UDP | cytosol | 2.4.1.- | - | -
GALT1: galactosyltransferase I (LPS core synthesis) | glucosyl-inner core oligosaccharide lipid A + UDPglucose -> galactosyl-glucosyl-inner core oligosaccharide lipid A + H+ + UDP | cytosol | 2.4.1.- | - | -
GLCTR2: glucosyltransferase II (LPS core synthesis) | galactosyl-glucosyl-inner core oligosaccharide lipid A + UDPglucose -> glucosyl-galactosyl-glucosyl-inner core oligosaccharide lipid A + H+ + UDP | cytosol | 2.4.1.- | - | -
GLCTR3: glucosyltransferase III (LPS core synthesis) | glucosyl-galactosyl-glucosyl-inner core oligosaccharide lipid A + UDPglucose -> glucosyl-glucosyl-galactosyl-glucosyl-inner core oligosaccharide lipid A + H+ + UDP | cytosol | 2.4.1.- | - | -
HEPT4: heptosyltransferase IV (LPS core synthesis) | ADP-L-glycero-D-manno-heptose + glucosyl-glucosyl-galactosyl-glucosyl-inner core oligosaccharide lipid A -> ADP + core oligosaccharide lipid A + H+ | cytosol | 2.4.1.56 | - | -
MOAT: 3-deoxy-D-manno-octulosonic acid transferase | CMP-3-deoxy-D-manno-octulosonate + 2,3,23-Tetrakis(beta-hydroxymyristoyl)-D-glucosaminyl-1,6-beta-D-glucosamine 1,4-bisphosphate -> CMP + H+ + KDO-lipid IV(A) | cytosol | 2.4.99.12 | - | -
S7PIr: sedoheptulose 7-phosphate isomerase (reversible) | Sedoheptulose 7-phosphate <-> D-Glycero-D-manno-heptose 7-phosphate | cytosol | 5.3.1.- | - | -
GMHEPK: D-glycero-D-manno-heptose 7-phosphate kinase | ATP + D-Glycero-D-manno-heptose 7-phosphate -> ADP + D-Glycero-D-manno-heptose 1,7-bisphosphate + H+ | cytosol | 2.7.1.167, 2.7.7.70 | - | -
GMHEPPA: D-glycero-D-manno-heptose 1,7-bisphosphate phosphatase | D-Glycero-D-manno-heptose 1,7-bisphosphate + H2O -> D-Glycero-D-manno-heptose 1-phosphate + phosphate | cytosol | 3.1.3.82, 3.1.3.83 | CUP_RS00140 | -
GMHEPAT: D-glycero-D-manno-hepose 1-phosphate adenyltransferase | ATP + D-Glycero-D-manno-heptose 1-phosphate + H+ -> ADP-D-glycero-D-manno-heptose + Diphosphate | cytosol | 2.7.1.167, 2.7.7.70 | - | -
AGMHE: ADP-D-glycero-D-manno-heptose epimerase | ADP-D-glycero-D-manno-heptose -> ADP-L-glycero-D-manno-heptose | cytosol | 5.1.3.20 | CUP_RS00145 | -
TDPDRRr: dTDP-4-dehydrorhamnose reductase, reversible | dTDP-4-dehydro-6-deoxy-L-mannose(2-) + H+ + NADPH <-> dTDP-L-rhamnose + NADP+ | cytosol | 1.1.1.133 | - | -
UHGADA: UDP-3-O-acetylglucosamine deacetylase | H2O + UDP-3-O-(3-hydroxytetradecanoyl)-N-acetylglucosamine -> Acetate + UDP-3-O-(3-hydroxytetradecanoyl)-D-glucosamine | cytosol | 3.5.1.108 | CUP_RS06230 or lpxC [WP_004275932.1] | -
U23GAAT: UDP-3-O-(3-hydroxymyristoyl)glucosamine acyltransferase | (R)-3-Hydroxytetradecanoyl-[acyl-carrier protein] + UDP-3-O-(3-hydroxytetradecanoyl)-D-glucosamine -> acyl carrier protein + H+ + UDP-2,3-bis(3-hydroxytetradecanoyl)glucosamine | cytosol | 2.3.1.191 | CUP_RS00160 | -
LPADSS: Lipid A disaccaride synthase | 2,3-Bis(3-hydroxytetradecanoyl)-beta-D-glucosaminyl 1-phosphate + UDP-2,3-bis(3-hydroxytetradecanoyl)glucosamine -> H+ + Lipid A Disaccharide + UDP | cytosol | 2.4.1.182 | WP_004274857.1 or CUP_RS00915 | -
TDSK: Tetraacyldisaccharide 4kinase | ATP + Lipid A Disaccharide -> ADP + H+ + 2,3,23-Tetrakis(beta-hydroxymyristoyl)-D-glucosaminyl-1,6-beta-D-glucosamine 1,4-bisphosphate | cytosol | 2.7.1.130 | CUP_RS01070 or WP_004274892.1 | -
USHD: UDP-sugar hydrolase | H2O + UDP-2,3-bis(3-hydroxytetradecanoyl)glucosamine -> 2 H+ + 2,3-Bis(3-hydroxytetradecanoyl)-beta-D-glucosaminyl 1-phosphate + UMP | cytosol | 3.6.1.45 | - | -

Genes: CUP_RS00145, CUP_RS05250, CUP_RS00140, CUP_RS05245, WP_004275813.1, CUP_RS05380, CUP_RS01080, WP_004274894.1, CUP_RS04320, WP_004275549.1, CUP_RS01625, WP_004274997.1, WP_004275392.1, CUP_RS03560, CUP_RS03195, WP_004274857.1, CUP_RS00915, CUP_RS01070, WP_004274892.1, CUP_RS00160, CUP_RS06230, lpxC